Taurine biosynthesis in Leptotrombidium deliense

Class: Organosulfur biosynthesis. Proteins placed by automatic annotation (unreviewed entries).

Sub-pathway: hypotaurine from L-cysteine
Step 1 of 2: cysteine dioxygenase (EC 1.13.11.20). Genes: B4U80_09490 (A0A443SSU6), B4U80_09488 (A0A443SSV2)
  L-cysteine + O2 = 3-sulfino-L-alanine + H(+) [RHEA:20441]
